A KEGG organism pathway
Organism: Nematolebias whitei (Rio pearlfish) (Eukaryotes > Animals > Fishes > other Teleostei)
Derived from the reference map by orthology, which does not show that the pathway is active here.

## Genes
  pole (119413086): DNA polymerase epsilon catalytic subunit A [K02324; EC 2.7.7.7]
  pole2 (119427430): DNA polymerase epsilon subunit 2 [K02325; EC 2.7.7.7]
  pole3 (119425009): DNA polymerase epsilon subunit 3 [K02326; EC 2.7.7.7]
  pold1 (119422209): DNA polymerase delta catalytic subunit [K02327; EC 2.7.7.7]
  pold2 (119414030): DNA polymerase delta subunit 2 [K02328]
  polb (119413236): DNA polymerase beta [K02330; EC 2.7.7.7, 4.2.99.-]
  polg (119415563): DNA polymerase subunit gamma-1 [K02332; EC 2.7.7.7]
  polg2 (119423188): DNA polymerase gamma 2 [K02333]
  pold3 (119414806): DNA polymerase delta subunit 3 [K03504]
  pold4 (119422666): DNA polymerase delta subunit 4 [K03505]
  pole4 (119430659): DNA polymerase epsilon subunit 4 [K03506; EC 2.7.7.7]
  poll (119422845): DNA polymerase lambda [K03512; EC 2.7.7.7, 4.2.99.-]
  mutyh (119407925): adenine DNA glycosylase [K03575; EC 3.2.2.31]
  unga (119413378): uracil DNA glycosylase a [K03648; EC 3.2.2.27]
  mpg (119421189): DNA-3-methyladenine glycosylase [K03652; EC 3.2.2.21]
  ogg1 (119416769): N-glycosylase\/DNA lyase [K03660; EC 3.2.2.-, 4.2.99.18]
  zgc:110269 (119415043): probable flap endonuclease 1 homolog [K04799; EC 3.1.-.-]
  fen1 (119426776): flap endonuclease 1 [K04799; EC 3.1.-.-]
  pcna (119413250): proliferating cell nuclear antigen [K04802]
  parga (119419436): poly(ADP-ribose) glycohydrolase [K07759; EC 3.2.1.143]
  119423513: LOW QUALITY PROTEIN: poly(ADP-ribose) glycohydrolase [K07759; EC 3.2.1.143]
  119425073: poly(ADP-ribose) glycohydrolase-like [K07759; EC 3.2.1.143]
  119411558: bifunctional polynucleotide phosphatase\/kinase [K08073; EC 3.1.3.32, 2.7.1.78]
  neil1 (119415758): endonuclease 8-like 1 isoform X1 [K10567; EC 3.2.2.-, 4.2.99.18]
  neil3 (119408624): endonuclease 8-like 3 [K10569; EC 3.2.2.-, 4.2.99.18]
  lig1 (119415243): DNA ligase 1 [K10747; EC 6.5.1.1, 6.5.1.6, 6.5.1.7]
  rfc1 (119407514): replication factor C subunit 1 [K10754]
  rfc4 (119407905): replication factor C subunit 4 [K10755]
  119429391: replication factor C subunit 2-like [K10755]
  119429392: replication factor C subunit 2 [K10755]
  rfc5 (119413182): replication factor C subunit 5 [K10756]
  rfc3 (119420002): replication factor C subunit 3 [K10756]
  apex1 (119428391): DNA-(apurinic or apyrimidinic site) endonuclease [K10771; EC 3.1.11.2]
  nthl1 (119423097): endonuclease III-like protein 1 [K10773; EC 3.2.2.-, 4.2.99.18]
  lig3 (119420405): DNA ligase 3 [K10776; EC 6.5.1.1]
  parp3 (119412526): protein mono-ADP-ribosyltransferase 3/4 [K10798; EC 2.4.2.-]
  parp4 (119419781): protein mono-ADP-ribosyltransferase 3/4 [K10798; EC 2.4.2.-]
  smug1 (119412851): single-strand selective monofunctional uracil DNA glycosylase [K10800; EC 3.2.2.-]
  mbd4 (119416778): methyl-CpG-binding domain protein 4 [K10801; EC 3.2.2.-]
  hmgb1b (119411339): high mobility group protein B1b [K10802]
  hmgb1a (119420538): high mobility group protein B1a [K10802]
  xrcc1 (119409894): DNA-repair protein XRCC1 [K10803]
  tdp1 (119430161): tyrosyl-DNA phosphodiesterase 1 [K10862; EC 3.1.4.-]
  aptx (119408079): aprataxin isoform X1 [K10863; EC 3.6.1.70, 3.6.1.71, 3.6.1.72]
  adprs (119427157): ADP-ribose glycohydrolase ARH3 [K11687; EC 3.2.1.143]
  tdg.2 (119415418): G\/T mismatch-specific thymine DNA glycosylase [K20813; EC 3.2.2.29]
  tdg.1 (119415420): thymine DNA glycosylase, tandem duplicate 1 [K20813; EC 3.2.2.29]
  parp1 (119418202): poly [ADP-ribose] polymerase 1 [K24070; EC 2.4.2.30]
  parp2 (119414785): poly [ADP-ribose] polymerase 2 [K28005; EC 2.4.2.30]

Name of this pathway: Base excision repair - Nematolebias whitei (Rio pearlfish)
KEGG pathway nwh03410
Class: Genetic Information Processing > Replication and repair

Base excision repair (BER) is the predominant DNA damage repair pathway for the processing of small base lesions, derived from oxidation and alkylation damages. BER is normally defined as DNA repair initiated by lesion-specific DNA glycosylases and completed by either of the two sub-pathways: short-patch BER where only one nucleotide is replaced and long-patch BER where 2-13 nucleotides are replaced. Each sub-pathway of BER relies on the formation of protein complexes that assemble at the site of the DNA lesion and facilitate repair in a coordinated fashion. This process of complex formation appears to provide an increase in specificity and efficiency to the BER pathway, thereby facilitating the maintenance of genome integrity by preventing the accumulation of highly toxic repair intermediates.
